Lipoprotein biosynthesis (signal peptide cleavage) in Aeromicrobium erythreum

Class: Protein modification. Proteins placed by automatic annotation (unreviewed entries).

Other members. Genes: lspA (AERYTH_10500, A0A0U3T2U3)
